Pathway: Cysteine and methionine metabolism - Parabacteroides distasonis
KEGG pathway pdi00270
Organism: Parabacteroides distasonis (Prokaryotes > Bacteria > Bacteroidota > Parabacteroides)
The steps and any description are KEGG's general ones. This genome's genes are matched to them by orthology.
Class: Metabolism > Amino acid metabolism

Cysteine biosynthesis, serine => cysteine (module M00021, complete in this genome):
1. L-Serine <=> O-Acetyl-L-serine. L-Serine + Acetyl-CoA <=> O-Acetyl-L-serine + CoA (R00586, EC 2.3.1.30). Catalysed by serine O-acetyltransferase: BDI_0040, BDI_3092, BDI_1041.
2. O-Acetyl-L-serine + Hydrogen sulfide => L-Cysteine. O-Acetyl-L-serine + Hydrogen sulfide <=> L-Cysteine + Acetate (R00897, EC 2.5.1.47). Catalysed by cysteine synthase: BDI_0970.

Methionine biosynthesis, aspartate => homoserine => methionine (module M00017, partly present):
1. L-Aspartate => 4-Phospho-L-aspartate. ATP + L-Aspartate <=> ADP + 4-Phospho-L-aspartate (R00480, EC 2.7.2.4). Catalysed by aspartate kinase: BDI_2021, BDI_3936; bifunctional aspartokinase / homoserine dehydrogenase 1: BDI_0261.
2. 4-Phospho-L-aspartate => L-Aspartate 4-semialdehyde. L-Aspartate 4-semialdehyde + Orthophosphate + NADP+ <=> 4-Phospho-L-aspartate + NADPH + H+ (R02291, EC 1.2.1.11). Catalysed by aspartate-semialdehyde dehydrogenase: BDI_3269.
3. L-Aspartate 4-semialdehyde <=> L-Homoserine. L-Homoserine + NAD+ <=> L-Aspartate 4-semialdehyde + NADH + H+ (R01773, EC 1.1.1.3). Catalysed by bifunctional aspartokinase / homoserine dehydrogenase 1: BDI_0261. Alternatively: L-Homoserine + NADP+ <=> L-Aspartate 4-semialdehyde + NADPH + H+ (R01775, EC 1.1.1.3). Catalysed by bifunctional aspartokinase / homoserine dehydrogenase 1: BDI_0261.
4. L-Homoserine <=> O-Succinyl-L-homoserine. Succinyl-CoA + L-Homoserine <=> CoA + O-Succinyl-L-homoserine (R01777, EC 2.3.1.46). Catalysed by homoserine O-succinyltransferase/O-acetyltransferase: BDI_1490.
5. O-Succinyl-L-homoserine => L-Cystathionine. Reaction R03260. No gene is listed for this step.
6. From the product of step 3: L-Homoserine => O-Phospho-L-homoserine. Reaction R01771. No gene is listed for this step.
7. O-Phospho-L-homoserine => L-Cystathionine. Reaction R13363. No gene is listed for this step.
8. L-Cystathionine => L-Homocysteine. L-Cystathionine + H2O <=> L-Homocysteine + Ammonia + Pyruvate (R01286, EC 4.4.1.13). Catalysed by cysteine-S-conjugate beta-lyase: BDI_2080, BDI_0982.
9. L-Homocysteine => L-Methionine. 5-Methyltetrahydrofolate + L-Homocysteine <=> Tetrahydrofolate + L-Methionine (R00946, EC 2.1.1.13). Catalysed by 5-methyltetrahydrofolate--homocysteine methyltransferase: BDI_0415.

Methionine degradation (module M00035, partly present):
1. L-Methionine => S-Adenosyl-L-methionine. Orthophosphate + Diphosphate + S-Adenosyl-L-methionine <=> ATP + L-Methionine + H2O (R00177, EC 2.5.1.6). Catalysed by S-adenosylmethionine synthetase: BDI_2403.
2. S-Adenosyl-L-methionine => S-Adenosyl-L-homocysteine. S-Adenosyl-L-methionine + DNA cytosine <=> S-Adenosyl-L-homocysteine + 5-Methylcytosine in DNA (R04858, EC 2.1.1.37). Catalysed by DNA (cytosine-5)-methyltransferase 1: BDI_3001, BDI_0861.
3. S-Adenosyl-L-homocysteine => L-Homocysteine. S-Adenosyl-L-homocysteine + H2O <=> Adenosine + L-Homocysteine (R00192, EC 3.13.2.1). Catalysed by adenosylhomocysteinase: BDI_2775.
4. L-Serine + L-Homocysteine => L-Cystathionine. Reaction R01290. No gene is listed for this step.

Further reactions:
  5'-Methylthioadenosine => S-Methyl-5-thio-D-ribose 1-phosphate. 5'-Methylthioadenosine + Orthophosphate <=> Adenine + S-Methyl-5-thio-D-ribose 1-phosphate (R01402, EC 2.4.2.28). Catalysed by purine-nucleoside/S-methyl-5'-thioadenosine phosphorylase / adenosine deaminase: BDI_1896.
  S-Methyl-5-thio-D-ribose 1-phosphate <=> S-Methyl-5-thio-D-ribulose 1-phosphate (R04420, EC 5.3.1.23). Catalysed by methylthioribose-1-phosphate isomerase: BDI_2280.
  Methanethiol => L-Methionine. O-Acetyl-L-homoserine + Methanethiol <=> L-Methionine + Acetate (R00651, EC 2.5.1.49). Catalysed by O-acetylhomoserine (thiol)-lyase: BDI_3768, BDI_2552.
  5'-Methylthioadenosine => 5'-S-Methyl-5'-thioinosine. 5'-Methylthioadenosine + H2O <=> 5'-S-Methyl-5'-thioinosine + Ammonia (R09660, EC 3.5.4.31). Catalysed by 5-methylthioadenosine/S-adenosylhomocysteine deaminase: BDI_1084.
  S-Inosyl-L-homocysteine => S-Adenosyl-L-homocysteine. S-Adenosyl-L-homocysteine + H2O <=> S-Inosyl-L-homocysteine + Ammonia (R00193, EC 3.5.4.28). Catalysed by 5-methylthioadenosine/S-adenosylhomocysteine deaminase: BDI_1084.
  L-Homoserine => O-Acetyl-L-homoserine. Acetyl-CoA + L-Homoserine <=> CoA + O-Acetyl-L-homoserine (R01776, EC 2.3.1.31). Catalysed by homoserine O-succinyltransferase/O-acetyltransferase: BDI_1490.
  O-Acetyl-L-homoserine => L-Homocysteine. O-Acetyl-L-homoserine + Hydrogen sulfide <=> L-Homocysteine + Acetate (R01287, EC 2.5.1.49). Catalysed by O-acetylhomoserine (thiol)-lyase: BDI_3768, BDI_2552.
  O-Acetyl-L-homoserine => L-Homocysteine. O-Acetyl-L-homoserine + Thiosulfate + Thioredoxin + H+ <=> L-Homocysteine + Sulfite + Thioredoxin disulfide + Acetate (R02026). Catalysed by O-acetylhomoserine (thiol)-lyase: BDI_3768, BDI_2552.
  2-Oxobutanoate <=> (S)-2-Aminobutanoate. (S)-2-Aminobutanoate + 2-Oxoglutarate <=> 2-Oxobutanoate + L-Glutamate (R10991, EC 2.6.1.42). Catalysed by branched-chain amino acid aminotransferase: BDI_1775.
  L-Cysteine <=> Pyruvate. L-Cysteine + H2O <=> Hydrogen sulfide + Pyruvate + Ammonia (R00782, EC 4.4.1.13). Catalysed by cysteine-S-conjugate beta-lyase: BDI_2080, BDI_0982.
  3-Sulfino-L-alanine <=> L-Alanine + Sulfur dioxide (R00863, EC 4.1.1.12). Catalysed by aspartate 4-decarboxylase: BDI_1073.
  3-Sulfino-L-alanine => 3-Sulfinylpyruvate. 3-Sulfino-L-alanine + 2-Oxoglutarate <=> 3-Sulfinylpyruvate + L-Glutamate (R02619, EC 2.6.1.1). Catalysed by aspartate aminotransferase: BDI_3491, BDI_2026.
  L-Cysteine <=> Mercaptopyruvate. L-Cysteine + 2-Oxoglutarate <=> Mercaptopyruvate + Glutamate (R00896, EC 2.6.1.1). Catalysed by aspartate aminotransferase: BDI_3491, BDI_2026.
  L-Cysteate <=> 3-Sulfopyruvate. L-Cysteate + 2-Oxoglutarate <=> 3-Sulfopyruvate + L-Glutamate (R02433, EC 2.6.1.1). Catalysed by aspartate aminotransferase: BDI_3491, BDI_2026.
  D-Cysteine => Pyruvate. D-Cysteine + H2O <=> Hydrogen sulfide + Ammonia + Pyruvate (R01874, EC 4.4.1.15). Catalysed by D-cysteine desulfhydrase: BDI_0430.
  L-Cystine => Thiocysteine. L-Cystine + H2O <=> Pyruvate + Ammonia + Thiocysteine (R02408, EC 4.4.1.13). Catalysed by cysteine-S-conjugate beta-lyase: BDI_2080, BDI_0982.
  L-Serine => Dehydroalanine. L-Serine <=> Dehydroalanine + H2O (R00590, EC 4.3.1.17). Catalysed by L-serine dehydratase: BDI_1340.
  O-Phospho-L-serine <=> 3-Phosphonooxypyruvate. O-Phospho-L-serine + 2-Oxoglutarate <=> 3-Phosphonooxypyruvate + L-Glutamate (R04173, EC 2.6.1.52). Catalysed by phosphoserine aminotransferase: BDI_0505.
  3-Phosphonooxypyruvate <=> 3-Phospho-D-glycerate. 3-Phospho-D-glycerate + NAD+ <=> 3-Phosphonooxypyruvate + NADH + H+ (R01513, EC 1.1.1.95). Catalysed by D-3-phosphoglycerate dehydrogenase / 2-oxoglutarate reductase: BDI_0506.
  O-Phospho-L-serine => L-Cysteine. O-Phospho-L-serine + Hydrogen sulfide <=> L-Cysteine + Orthophosphate (R07274, EC 2.5.1.47). Catalysed by cysteine synthase: BDI_0970.
  L-Methionine S-oxide => L-Methionine. L-Methionine + Thioredoxin disulfide + H2O <=> L-Methionine S-oxide + Thioredoxin (R02025, EC 1.8.4.14). Catalysed by L-methionine (R)-S-oxide reductase: BDI_1186.
  (2R)-3-Sulfolactate <=> 3-Sulfopyruvate. (2R)-3-Sulfolactate + NAD+ <=> 3-Sulfopyruvate + NADH + H+ (R07136, EC 1.1.1.37). Catalysed by malate dehydrogenase: BDI_0711, BDI_0389.

Modules complete in this genome:
  Cysteine biosynthesis, serine => cysteine (M00021)
